# CXCL8
Organism: Pan troglodytes

Receptors in cell-cell communication lists:
- ACKR1 (Atypical chemokine receptor 1): listed by ConnectomeDB2025; inferred from the human pair; PMID 15358176
- CXCR1 (C-X-C chemokine receptor type 1): listed by ConnectomeDB2025; inferred from the human pair; PMID 10188995, 1379593, 15282370, 17197447, 1840701, 8137938, 8940121
- CXCR2 (C-X-C chemokine receptor type 2 (Fragment)): listed by ConnectomeDB2025; inferred from the human pair; PMID 10188995, 11511101, 1379593, 15282370, 8137938, 8626516, 8702798, 8940121
- SDC1: listed by ConnectomeDB2025; inferred from the human pair; PMID 12902511
- SDC2: listed by ConnectomeDB2025; inferred from the human pair; PMID 14527339